7,8-dihydroneopterin triphosphate biosynthesis in Copsychus sechellarum

Class: Cofactor biosynthesis. Proteins placed by automatic annotation (unreviewed entries).

Sub-pathway: 7,8-dihydroneopterin triphosphate from GTP
Step 1 of 1: GTP cyclohydrolase I (EC 3.5.4.16). Genes: Gch1 (COPSEC_R00280, A0A851V497)
  GTP + H2O = 7,8-dihydroneopterin 3'-triphosphate + formate + H(+) [RHEA:17473]
